Organism: Tarenaya hassleriana
Source: MapMan bin assignment (PLAZA 5.0)

Cleavage factor (2):
THA.LOC104816332, THA.LOC104799141

Polynucleotide kinase (2):
THA.LOC104814121, THA.LOC104818279

Processing factor (1):
THA.LOC104802592

MapMan bin: Protein biosynthesis > ribosome biogenesis > rRNA biosynthesis > ITS2 rRNA removal
Identifier: 17.1.1.9
Parent bin: Protein biosynthesis > ribosome biogenesis > rRNA biosynthesis
Child terms with annotated genes: Protein biosynthesis > ribosome biogenesis > rRNA biosynthesis > ITS2 rRNA removal > pre-rRNA cleavage factor (LAS1) (2); Protein biosynthesis > ribosome biogenesis > rRNA biosynthesis > ITS2 rRNA removal > polynucleotide kinase (GRC3) (2); Protein biosynthesis > ribosome biogenesis > rRNA biosynthesis > ITS2 rRNA removal > rRNA processing factor (APUM24) (1)
